5-phospho-alpha-D-ribose 1-diphosphate biosynthesis in Halobacteriovorax marinus SJ

Class: Metabolic intermediate biosynthesis. Proteins placed by automatic annotation (unreviewed entries).

Sub-pathway: 5-phospho-alpha-D-ribose 1-diphosphate from D-ribose 5-phosphate (route I)
Step 1 of 1: ribose-phosphate diphosphokinase (EC 2.7.6.1). Genes: prs (BMS_3407, E1X180)
  D-ribose 5-phosphate + ATP = 5-phospho-alpha-D-ribose 1-diphosphate + AMP + H(+) [RHEA:15609]
